Glycolysis in Flavobacterium gillisiae

Class: Carbohydrate degradation. Proteins placed by automatic annotation (unreviewed entries).

Sub-pathway: D-glyceraldehyde 3-phosphate and glycerone phosphate from D-glucose
Step 2 of 4: glucose-6-phosphate isomerase (EC 5.3.1.9). Genes: pgi (SAMN05443667_109140, A0A1H4ECG9)
  alpha-D-glucose 6-phosphate = beta-D-fructose 6-phosphate [RHEA:11816]
Step 3 of 4: 6-phosphofructokinase (EC 2.7.1.11). Genes: pfkA (SAMN05443667_103221, A0A1H4A7T2)
  beta-D-fructose 6-phosphate + ATP = beta-D-fructose 1,6-bisphosphate + ADP + H(+) [RHEA:16109]
Step 4 of 4: fructose-bisphosphate aldolase (EC 4.1.2.13). Genes: SAMN05443667_106100 (A0A1H4CL75)
  beta-D-fructose 1,6-bisphosphate = D-glyceraldehyde 3-phosphate + dihydroxyacetone phosphate [RHEA:14729]

Sub-pathway: D-glyceraldehyde 3-phosphate from glycerone phosphate
Step 1 of 1: triose-phosphate isomerase (EC 5.3.1.1). Genes: tpiA (SAMN05443667_107148, A0A1H4DBW7)
  D-glyceraldehyde 3-phosphate = dihydroxyacetone phosphate [RHEA:18585]

Sub-pathway: pyruvate from D-glyceraldehyde 3-phosphate
Step 2 of 5: phosphoglycerate kinase (EC 2.7.2.3). Genes: pgk (SAMN05443667_102248, A0A1H3Z4V0)
  (2R)-3-phosphoglycerate + ATP = (2R)-3-phospho-glyceroyl phosphate + ADP [RHEA:14801]
Step 3 of 5: phosphoglycerate mutase (2,3-diphosphoglycerate-dependent) (EC 5.4.2.11); phosphoglycerate mutase (2,3-diphosphoglycerate-independent) (EC 5.4.2.12). Genes: gpmI (SAMN05443667_101316, A0A1H3X0V7)
  (2R)-2-phosphoglycerate = (2R)-3-phosphoglycerate [RHEA:15901]
Step 4 of 5: phosphopyruvate hydratase (EC 4.2.1.11). Genes: eno (SAMN05443667_11097, A0A1H4ENT1)
  (2R)-2-phosphoglycerate = phosphoenolpyruvate + H2O [RHEA:10164]
Step 5 of 5: pyruvate kinase (EC 2.7.1.40). Genes: SAMN05443667_109130 (A0A1H4EE47)
  pyruvate + ATP = phosphoenolpyruvate + ADP + H(+) [RHEA:18157]
